Streptococcus pneumoniae TIGR4: enzymatic reactions outside pathways, EC 3.1

Source: SPNE170187Cyc

Reactions:
- a RNA-DNA hybrid + H2O <=> a DNA + n nucleoside 5'-monophosphate (EC 3.1.26.4; 3.1.26.4-RXN)
   enzyme: ribonuclease HII, encoded by rnhB (SP_1156); located in unknown space
   enzyme: ribonuclease HIII, encoded by SP_0403; located in cytoplasm
- a 1,2-diacyl-sn-glycerol 3-diphosphate + H2O <=> a 1,2-diacyl-sn-glycerol 3-phosphate + phosphate + H+ (EC 3.1.3.81; RXN-11277)
   enzyme: PAP2 family protein, encoded by SP_1916, SP_0489; located in cytoplasm
- DNA combined with exogenous DNA to form a recombinational junction <=> resolution of recombinational junction formation of two intact strands (EC 3.1.22.4; 3.1.22.4-RXN)
   enzyme: Holliday junction DNA helicase RuvB, encoded by ruvB (SP_0259); located in cytoplasm
- a dietary all-trans-retinyl ester + H2O <=> all-trans-retinol + a long-chain fatty acid (EC 3.1.1.3; RXN-12579)
   enzyme: tributyrin esterase, encoded by SP_0614; located in unknown space
- sucrose-6-phosphate + H2O <=> sucrose + phosphate (EC 3.1.3.24; SUCROSE-PHOSPHATASE-RXN)
   enzyme: sucrose-6-phosphate hydrolase, encoded by SP_1795, SP_1724; located in cytoplasm
- acetylxylan + n H2O => xylan + n acetate (EC 3.1.1.72; 3.1.1.72-RXN)
   enzyme: acetyl xylan esterase, encoded by SP_1695; located in cytoplasm
- H2O + N-substituted aminoacyl-tRNA <=> a tRNA + an N-modified amino acid (EC 3.1.1.29; AMINOCYL-TRNA-HYDROLASE-RXN)
   enzyme: peptidyl-tRNA hydrolase, encoded by SP_0005; located in cytoplasm
- L-asparaginyl-tRNAasn + H2O <=> L-asparagine + tRNAasn + 2 H+ (EC 3.1.1.29; RXN-12460)
   enzyme: peptidyl-tRNA hydrolase, encoded by SP_0005; located in cytoplasm
- H2O + 1D-myo-inositol (1)-monophosphate => myo-inositol + phosphate (EC 3.1.3.25; RXN0-5408)
   enzyme: inositol monophosphatase, encoded by SP_1403; located in unknown space
- RNase III mRNA processing substrate <=> RNase III processing product mRNA + 2 single-stranded RNA (EC 3.1.26.3; 3.1.26.3-RXN)
   enzyme: ribonuclease III, encoded by rnc (SP_1248); located in cytoplasm
- a single stranded DNA + H2O <=> a ribonucleoside 5'-monophosphate + a single-stranded oligodeoxyribonucleotide (EC 3.1.11.6; 3.1.11.6-RXN)
   enzyme: exodeoxyribonuclease VII large subunit, encoded by xseA (SP_1207); located in cytoplasm
   enzyme: exodeoxyribonuclease VII small subunit, encoded by xseB (SP_1206); located in cytoplasm
- a tRNA precursor + H2O <=> mature tRNA + a single-stranded oligoribonucleotide (EC 3.1.26.11; 3.1.26.11-RXN)
   enzyme: ribonuclease Z, encoded by SP_0674; located in cytoplasm
- a protein-L-tyrosine phosphate + H2O <=> phosphate + a [protein]-L-tyrosine (EC 3.1.3.48; PROTEIN-TYROSINE-PHOSPHATASE-RXN)
   enzyme: phosphotyrosine protein phosphatase, encoded by SP_2028; located in cytoplasm
